Organism: Labedella populi. Proteins placed by automatic annotation (unreviewed entries).

Sub-pathway: L-cysteine from L-homocysteine and L-serine
Step 1 of 2: cystathionine beta-synthase (EC 4.2.1.22). Genes: ELQ92_04175 (A0A3S4AGK9)
  L-homocysteine + L-serine = L,L-cystathionine + H2O [RHEA:10112]

Pathway: L-cysteine biosynthesis (amino-acid biosynthesis) in Labedella populi.
